Organism: Spirodela polyrhiza
Source: MapMan bin assignment (MapMan store resource 545)

Component (1):
spipo0g0006200

Component (1):
spipo7g0055600

MapMan bin: Nucleotide metabolism > purines > catabolism > NSH1-NSH2 nucleoside hydrolase heterodimer
Identifier: 6.1.5.3
Parent bin: Nucleotide metabolism > purines > catabolism
Child terms with annotated genes: Nucleotide metabolism > purines > catabolism > NSH1-NSH2 nucleoside hydrolase heterodimer > component NSH1 (1); Nucleotide metabolism > purines > catabolism > NSH1-NSH2 nucleoside hydrolase heterodimer > component NSH2 (1)
